Pathway: Naphthalene degradation - Geotalea daltonii
KEGG pathway geo00626
Organism: Geotalea daltonii (Prokaryotes > Bacteria > Thermodesulfobacteriota > Geotalea)
Projected from a reference pathway through KEGG orthologs, so not all of it need apply to this organism.
Class: Metabolism > Xenobiotics biodegradation and metabolism

Reactions:
- 1-Hydroxymethylnaphthalene => 1-Naphthaldehyde. 1-Hydroxymethylnaphthalene + NAD+ <=> 1-Naphthaldehyde + NADH + H+ (R06917, EC 1.1.1.1). Catalysed by alcohol dehydrogenase, propanol-preferring: Geob_2516; alcohol dehydrogenase: Geob_0268.
- (2-Naphthyl)methanol => 2-Naphthaldehyde. (2-Naphthyl)methanol + NAD+ <=> 2-Naphthaldehyde + NADH + H+ (R06927, EC 1.1.1.1). Catalysed by alcohol dehydrogenase, propanol-preferring: Geob_2516; alcohol dehydrogenase: Geob_0268.
